# Penicillin and cephalosporin biosynthesis - Mucilaginibacter aureus
KEGG pathway maue00311
Organism: Mucilaginibacter aureus (Prokaryotes > Bacteria > Bacteroidota > Mucilaginibacter)
The steps and any description are KEGG's general ones. This genome's genes are matched to them by orthology.
Only part of this genome's gene assignments is listed here.
Class: Metabolism > Biosynthesis of other secondary metabolites

Penicillins (Penams) and cephalosporins (cephems) are beta-lactam antibiotics containing 6-aminopenicillanate (6-APA) and 7-aminocephalosporanate (7-ACA) nuclei, respectively. 6-APA and 7-ACA are key intermediates for a variety of semisynthetic penicillin and cephalosporin derivatives. Penicillins are produced only by fungi, while cephalosporins (including cephamycins) are produced by fungi and bacteria. Both antibiotics are synthesized from L-2-aminoadipate, L-cysteine and L-valine through a common pathway. It starts with the condensation of these three amino acids by the non-ribosomal peptide synthetase to form the tripeptide delta-(L-2-aminoadipyl)-L-cysteinyl-D-valine (ACV). The linear ACV tripeptide is then converted to bicyclic isopenicillin N by isopenicillin N synthase, in which the beta-lactam ring is formed. Isopenicillin N is the branch point of penicillin and cephalosporin pathways.

## Reactions
  Penicillin => Penicilloic acid. Penicillin + H2O <=> Penicilloic acid (R06363, EC 3.5.2.6). Catalysed by beta-lactamase class A: bla (ACFGVR_18405).
